Cell wall organisation > pectin > homogalacturonan > biosynthesis > GAUT1:GAUT7 galacturonosyltransferase heterodimer > component GAUT7
Solanum lycopersicum, MapMan bin assignment (PLAZA 5.0)

Identifier: 21.3.1.1.1.2
Parent bin: Cell wall organisation > pectin > homogalacturonan > biosynthesis > GAUT1:GAUT7 galacturonosyltransferase heterodimer

Genes assigned to this bin (1):
- LOC101254852 (probable galacturonosyltransferase 7)
